Organism: Zoysia japonica ssp. nagirizaki
Source: MapMan bin assignment (PLAZA 5.0)

Methylthioadenosine nucleosidase (1):
Zjn_sc00067.1.g01410.1.sm.mkhc

Methylthioribose kinase (1):
Zjn_sc00023.1.g06100.1.am.mkhc

Methylthioribose-1-phosphate isomerase (1):
Zjn_sc00109.1.g00120.1.sm.mkhc

Trifunctional methylthioribulose-1-phosphate dehydratase/enolase/phosphatase (3):
Zjn_sc00043.1.g01360.1.sm.mk, Zjn_sc00054.1.g01050.1.sm.mkhc, Zjn_sc00061.1.g00290.1.am.mkhc

Acireductone dioxygenase (5):
Zjn_sc05811.1.g00010.1.sm.mk Zjn_sc00697.1.g00020.1.sm.mkhc Zjn_sc00033.1.g02660.1.sm.mkhc Zjn_sc00023.1.g02240.1.sm.mk Zjn_sc00003.1.g11550.1.am.mkhc

MapMan bin: Amino acid metabolism > biosynthesis > aspartate family > aspartate-derived amino acids > methionine > salvage pathway
Identifier: 4.1.2.2.6.4
Parent bin: Amino acid metabolism > biosynthesis > aspartate family > aspartate-derived amino acids > methionine
Child terms with annotated genes: Amino acid metabolism > biosynthesis > aspartate family > aspartate-derived amino acids > methionine > salvage pathway > methylthioadenosine nucleosidase (MTN) (1); Amino acid metabolism > biosynthesis > aspartate family > aspartate-derived amino acids > methionine > salvage pathway > methylthioribose kinase (MTK) (1); Amino acid metabolism > biosynthesis > aspartate family > aspartate-derived amino acids > methionine > salvage pathway > methylthioribose-1-phosphate isomerase (MTI) (1); Amino acid metabolism > biosynthesis > aspartate family > aspartate-derived amino acids > methionine > salvage pathway > trifunctional methylthioribulose-1-phosphate dehydratase/enolase/phosphatase (DEP) (3); Amino acid metabolism > biosynthesis > aspartate family > aspartate-derived amino acids > methionine > salvage pathway > acireductone dioxygenase (ARD) (5)
